3-deoxy-D-manno-octulosonate biosynthesis in Nitrogeniibacter mangrovi

Class: Carbohydrate biosynthesis. Proteins placed by automatic annotation (unreviewed entries).

Sub-pathway: 3-deoxy-D-manno-octulosonate from D-ribulose 5-phosphate
Step 2 of 3: 3-deoxy-8-phosphooctulonate synthase (EC 2.5.1.55). Genes: kdsA (G3580_09635, A0A6C1B2T6)
  D-arabinose 5-phosphate + phosphoenolpyruvate + H2O = 3-deoxy-alpha-D-manno-2-octulosonate-8-phosphate + phosphate [RHEA:14053]
